A KEGG organism pathway
Organism: Microplitis demolitor (Eukaryotes > Animals > Insects > Hymenoptera)
The steps and any description are KEGG's general ones. This genome's genes are matched to them by orthology.

Interactions and regulation (reference wiring, genes placed by orthology):
Key: -> activation, -| inhibition, => induced expression, =| repressed expression, --- binding, -+- dissociation, ..> indirect effect, -/- lost interaction, ... state change.
103575790 [ZNF143_76] --- Hcf
103568460 [MMAB] -> Cob(II)alamin (binding/association)
Cob(II)alamin --- 103577598 [MMADHC]/homolog, [MMADHC]
Cob(II)alamin -> 103577598 [MMADHC]/homolog, [MMADHC] (binding/association)
103577598 [MMADHC]/homolog, [MMADHC] ... Cob(II)alamin

Genes:
103577598: methylmalonic aciduria and homocystinuria type [K26006]
homolog,: mitochondrial [K26006]
103568460: cob(I)yrinic acid a,c-diamide adenosyltransferase, mitochondrial-like [K00798; EC 2.5.1.17]
103575790: zinc finger protein 143 [K20828]
Hcf (103569438): host cell factor [K14966]
Prx2 (103570189): peroxiredoxin 1 [K13279; EC 1.11.1.24]

This pathway is Cobalamin transport and metabolism - Microplitis demolitor.
KEGG pathway mdl04980
Class: Organismal Systems > Digestive system
